16bestgem Nannochloropsis gaditana: incomplete reductive TCA cycle
Organism: Microchloropsis gaditana
5 reactions and 19 genes.

1. fumarate hydratase (FUMHYDR-RXN)
   (S)-malate <-> fumarate + H2O  (cytosol)
   Genes: (Naga_100031g3) or (Naga_100240g2) or (Naga_100111g11) or (Naga_100003g62) or (Naga_100021g21)

2. FRD (R601-RXN)
   a menaquinol + fumarate <-> a menaquinone + succinate  (cytosol)
   Genes: (Naga_100319g6) or (Naga_100305g3) or (Naga_100024g37) or (Naga_100001g42) or (Naga_100015g37)

3. Succinate:CoA ligase (ADP-forming) (SUCCCOASYN-RXN)
   succinate + coenzyme A + ATP <-> succinyl-CoA + ADP + phosphate  (cytosol)
   Genes: (Naga_100047g7) or (Naga_100031g28)

4. malate dehydrogenase (MALATE-DEH-RXN)
   (S)-malate + NAD+ <-> oxaloacetate + NADH + H+  (cytosol)
   Genes: (Naga_101068g1) or (Naga_100008g23) or (Naga_101050g3) or (Naga_100855g2) or (Naga_100256g6)

5. pyruvate carboxylase subunit b (PYRUVATE-CARBOXYLASE-RXN)
   pyruvate + hydrogencarbonate + ATP -> H+ + oxaloacetate + ADP + phosphate  (cytosol)
   Genes: (Naga_100002g147) or (Naga_101620g1)

Genes: Naga_100031g3, Naga_100240g2, Naga_100111g11, Naga_100003g62, Naga_100021g21, Naga_101068g1, Naga_100008g23, Naga_101050g3, Naga_100855g2, Naga_100256g6, Naga_100002g147, Naga_101620g1, Naga_100319g6, Naga_100305g3, Naga_100024g37, Naga_100001g42, Naga_100015g37, Naga_100047g7, Naga_100031g28